MUS81: predicted functional interactions
Reactome functional interaction network. Organism: Homo sapiens.

MUS81 has a predicted functional interaction (classifier score) with ATAD5 (0.89), CHEK2 (0.89), DOT1L (0.92), FEN1 (0.89), GEN1 (0.92), PLK1 (0.89), POLD2 (0.89), RECQL5 (0.93), RFC1 (0.89), TP53BP1 (0.89), UHRF1 (0.91).